Alpha-ribazole biosynthesis in Vagococcus carniphilus

Class: Nucleoside biosynthesis. Proteins placed by automatic annotation (unreviewed entries).

Sub-pathway: alpha-ribazole from 5,6-dimethylbenzimidazole
Step 1 of 2: nicotinate-nucleotide--dimethylbenzimidazole phosphoribosyltransferase (EC 2.4.2.21). Genes: CBF28_10275 (A0A430AYV5)
  5,6-dimethylbenzimidazole + nicotinate beta-D-ribonucleotide = alpha-ribazole 5'-phosphate + nicotinate + H(+) [RHEA:11196]
